Cationic antimicrobial peptide (CAMP) resistance - Sphingobium fuliginis KK22
KEGG pathway sbar01503
Organism: Sphingobium fuliginis KK22 (Prokaryotes > Bacteria > Alphaproteobacteria > Sphingobium)
The steps and any description are KEGG's general ones. This genome's genes are matched to them by orthology.
Class: Human Diseases > Drug resistance: antimicrobial

Interactions and regulation (reference wiring, genes placed by orthology)
  H5V43_01140 [acrA] group (H5V43_01140 [acrA], H5V43_03485 [acrA], H5V43_06645 [acrA], H5V43_12920 [acrA], H5V43_18175 [acrA], H5V43_18295 [acrA]) binds H5V43_01145 [acrB] group (H5V43_01145 [acrB], H5V43_03480 [acrB], H5V43_06640 [acrB], H5V43_12915 [acrB], H5V43_18170 [acrB], H5V43_18290 [acrB]).
  The complex of H5V43_01140 [acrA] group + H5V43_01145 [acrB] group binds H5V43_01490 [tolC].

Genes
  H5V43_16030: N-acetylmuramoyl-L-alanine amidase [K01448; EC 3.5.1.28]
  H5V43_00225: Do family serine endopeptidase [K04771; EC 3.4.21.107]
  H5V43_15265: trypsin-like peptidase domain-containing protein [K04771; EC 3.4.21.107]
  H5V43_00010: peptidylprolyl isomerase [K03767; EC 5.2.1.8]
  H5V43_17805: peptidylprolyl isomerase [K03767; EC 5.2.1.8]
  H5V43_01140: efflux RND transporter periplasmic adaptor subunit [K03585]
  H5V43_03485: efflux RND transporter periplasmic adaptor subunit [K03585]
  H5V43_06645: efflux RND transporter periplasmic adaptor subunit [K03585]
  H5V43_12920: efflux RND transporter periplasmic adaptor subunit [K03585]
  H5V43_18175: efflux RND transporter periplasmic adaptor subunit [K03585]
  H5V43_18295: efflux RND transporter periplasmic adaptor subunit [K03585]
  H5V43_01145: efflux RND transporter permease subunit [K18138]
  H5V43_03480: efflux RND transporter permease subunit [K18138]
  H5V43_06640: multidrug efflux RND transporter permease subunit [K18138]
  H5V43_12915: efflux RND transporter permease subunit [K18138]
  H5V43_18170: multidrug efflux RND transporter permease subunit [K18138]
  H5V43_18290: efflux RND transporter permease subunit [K18138]
  H5V43_01490: TolC family outer membrane protein [K12340]
